Organism: Leucobacter aridicollis. Proteins placed by automatic annotation (unreviewed entries).

Member: tRNA (guanine(46)-N(7))-methyltransferase (EC 2.1.1.33). Genes: trmB (BJ960_000964, A0A852QXT3)
  guanosine(46) in tRNA + S-adenosyl-L-methionine = N(7)-methylguanosine(46) in tRNA + S-adenosyl-L-homocysteine [RHEA:42708]

Pathway: N(7)-methylguanine-tRNA biosynthesis (trna modification) in Leucobacter aridicollis.
